Organism: Malus domestica
Source: MapMan bin assignment (PLAZA 5.0)

Genes assigned to this bin (2):
- MD03G1212800
- MD11G1227900

MapMan bin: Photosynthesis > photophosphorylation > chlororespiration > NADH dehydrogenase-like (NDH) complex > lumen subcomplex L > component PnsL3/PQL2
Identifier: 1.1.8.1.4.3
Parent bin: Photosynthesis > photophosphorylation > chlororespiration > NADH dehydrogenase-like (NDH) complex > lumen subcomplex L
